Organism: Solanum lycopersicum
Source: MapMan bin assignment (MapMan store resource 539)

Genes assigned to this bin (1):
- LOC101247213 (ergosterol biosynthetic protein 28)

MapMan bin: Lipid metabolism > phytosterol metabolism > phytosterol C4-demethylation complex > scaffold protein component ERG28
Identifier: 5.5.2.5
Parent bin: Lipid metabolism > phytosterol metabolism > phytosterol C4-demethylation complex
